Protein homeostasis > ubiquitin-proteasome system > ubiquitin-fold protein conjugation > SUMO conjugation (sumoylation) > ubiquitin-fold protein (SUMO)
Oryza brachyantha, MapMan bin assignment (PLAZA 5.0)

Identifier: 19.2.2.2.1
Parent bin: Protein homeostasis > ubiquitin-proteasome system > ubiquitin-fold protein conjugation > SUMO conjugation (sumoylation)

Genes assigned to this bin (6):
- LOC102703258 (small ubiquitin-related modifier 1-like)
- LOC102704385 (uncharacterized LOC102704385)
- LOC102704542 (small ubiquitin-related modifier 1-like)
- OB07G25460
- LOC102716752 (uncharacterized LOC102716752)
- LOC102703738 (small ubiquitin-related modifier 1)
